Oxidoreductases: acting on the CH-NH2 group of donors (EC 1.4) in the metabolic network rhea_YERPE of Yersinia pestis

- pyridoxal 5'-phosphate synthase: pyridoxal 5'-phosphate + H2O2 <=> pyridoxine 5'-phosphate + O2 [generic compartment 1]. Genes: YPO2370. EC 1.4.3.5
- pyridoxal 5'-phosphate synthase: pyridoxal 5'-phosphate + NH4(+) + H2O2 <=> pyridoxamine 5'-phosphate + O2 + H2O [generic compartment 1]. Genes: YPO2370. EC 1.4.3.5
- glycine dehydrogenase (aminomethyl-transferring): N(6)-[(R)-lipoyl]-L-lysyl-[glycine-cleavage complex H protein] + glycine <=> N(6)-[(R)-S(8)-aminomethyldihydrolipoyl]-L-lysyl-[glycine-cleavage complex H protein] + CO2 [generic compartment 1]. Genes: YPO0905. EC 1.4.4.2
- L-aspartate oxidase: L-aspartate + O2 <=> iminosuccinate + H2O2 [generic compartment 1]. Genes: YPO2710. EC 1.4.3.16
